Dimethylallyl diphosphate biosynthesis in Solidesulfovibrio fructosivorans JJ]

Class: Isoprenoid biosynthesis. Proteins placed by automatic annotation (unreviewed entries).

Sub-pathway: dimethylallyl diphosphate from (2E)-4-hydroxy-3-methylbutenyl diphosphate
Step 1 of 1: 4-hydroxy-3-methylbut-2-enyl diphosphate reductase (EC 1.17.7.4). Genes: ispH (DesfrDRAFT_1809, E1JW10)
  dimethylallyl diphosphate + 2 oxidized [2Fe-2S]-[ferredoxin] + H2O = (2E)-4-hydroxy-3-methylbut-2-enyl diphosphate + 2 reduced [2Fe-2S]-[ferredoxin] + 2 H(+) [RHEA:24825]
  isopentenyl diphosphate + 2 oxidized [2Fe-2S]-[ferredoxin] + H2O = (2E)-4-hydroxy-3-methylbut-2-enyl diphosphate + 2 reduced [2Fe-2S]-[ferredoxin] + 2 H(+) [RHEA:24488]
